Organism: Mycobacterium simiae. Proteins placed by automatic annotation (unreviewed entries).

Sub-pathway: L-glutamate from L-proline
Step 1 of 2: proline dehydrogenase (EC 1.5.5.2). Genes: B5M45_05285 (A0A1X0YDU7), F0Q45_16300 (A0A5B1BMB6)
  L-proline + a quinone = (S)-1-pyrroline-5-carboxylate + a quinol + H(+) [RHEA:23784]
Step 2 of 2: L-glutamate gamma-semialdehyde dehydrogenase (EC 1.2.1.88). Genes: B5M45_05290 (A0A1X0YDX1), pruA (F0Q45_16295, A0A5B1BP58)
  L-glutamate 5-semialdehyde + NAD(+) + H2O = L-glutamate + NADH + 2 H(+) [RHEA:30235]

Pathway: L-proline degradation into L-glutamate (amino-acid degradation) in Mycobacterium simiae.
